EMBL GEMs Dietzia maris DSM 43672: Pentose phosphate pathway
Organism: Dietzia maris DSM 43672
9 reactions and 8 genes.
The model file names no subsystems; reactions are grouped by the subsystem or pathway that their identifiers have in BiGG, VMH, KEGG or MetaCyc, so a group may be only a fragment of its pathway.

1. Beta-D-Glucose-6-phosphate NADP+ 1-oxoreductase, EC 1.1.1.49
   Nicotinamide adenine dinucleotide phosphate + Beta D glucose 6 phosphate → 6-phospho-D-glucono-1,5-lactone + H+ + Nicotinamide adenine dinucleotide phosphate - reduced  (cytosol)
   Genes: WP_061916401.1

2. Glucose 6-phosphate dehydrogenase, EC 1.1.1.49
   D-Glucose 6-phosphate + Nicotinamide adenine dinucleotide phosphate ⇌ 6-phospho-D-glucono-1,5-lactone + H+ + Nicotinamide adenine dinucleotide phosphate - reduced  (cytosol)
   Genes: WP_061916401.1 or WP_083961586.1

3. 6-phosphogluconolactonase, EC 3.1.1.31
   6-phospho-D-glucono-1,5-lactone + H2O → 6-Phospho-D-gluconate + H+  (cytosol)
   Genes: WP_061229190.1

4. Phosphogluconate dehydrogenase, EC 1.1.1.44
   6-Phospho-D-gluconate + Nicotinamide adenine dinucleotide phosphate → CO2 + Nicotinamide adenine dinucleotide phosphate - reduced + D-Ribulose 5-phosphate  (cytosol)
   Genes: WP_061229539.1

5. Ribulose 5-phosphate 3-epimerase, EC 5.1.3.1
   D-Ribulose 5-phosphate ⇌ D-Xylulose 5-phosphate  (cytosol)
   Genes: WP_061228652.1

6. Transketolase, EC 2.2.1.1
   Alpha-D-Ribose 5-phosphate + D-Xylulose 5-phosphate ⇌ Glyceraldehyde 3-phosphate + Sedoheptulose 7-phosphate  (cytosol)
   Genes: WP_061229193.1

7. Transaldolase, EC 2.2.1.2
   Glyceraldehyde 3-phosphate + Sedoheptulose 7-phosphate ⇌ D-Erythrose 4-phosphate + D-Fructose 6-phosphate  (cytosol)
   Genes: WP_063935076.1

8. Transketolase, EC 2.2.1.1
   D-Erythrose 4-phosphate + D-Xylulose 5-phosphate ⇌ D-Fructose 6-phosphate + Glyceraldehyde 3-phosphate  (cytosol)
   Genes: WP_061229193.1

9. Ribose-5-phosphate isomerase, EC 5.3.1.6
   Alpha-D-Ribose 5-phosphate ⇌ D-Ribulose 5-phosphate  (cytosol)
   Genes: WP_007626676.1

Genes: WP_061916401.1, WP_083961586.1, WP_061229539.1, WP_061229190.1, WP_061228652.1, WP_007626676.1, WP_063935076.1, WP_061229193.1